Organism: Zea mays CML322
Source: MaizeGDB_E2P2_CML322 E2P2 pathway table (computationally predicted pathway/genome database)

Reaction steps:
1. guanosine + H2O => D-ribofuranose + guanine (EC 3.2.2.1)
   enzyme: purine nucleosidase, encoded by Zm00025ab099300
2. guanine + 5-phospho-α-D-ribose 1-diphosphate => GMP + diphosphate (EC 2.4.2.8)
   enzyme: hypoxanthine phosphoribosyltransferase, encoded by Zm00025ab293920

Genes (2): Zm00025ab099300, Zm00025ab293920

The pathway described above is: guanine and guanosine salvage II

Identifier: PWY-6599
Pathway class: Guanine and Guanosine Salvage
Evidence in the reference record: computational

Summary (from the reference record of this pathway):
Many organisms can synthesize guanosine nucleotides de novo. In that route GMP (GMP) is synthesized via inosine-5'-phosphate (IMP) and xanthosine-5-phosphate (XMP), which is converted to GMP by the action of GMP synthetase, an enzyme that can use either glutamine or ammonia as substrate (see guanosine nucleotides de novo biosynthesis). Note that the free base guanine or the ribonucleoside guanosine are not produced via the de novo pathway. Many organisms also use salvage enzymes to obtain purine bases and nucleosides and convert them to the corresponding nucleotides. The pathway described here is used by both prokaryotic and eukaryotic organisms for this purpose. For example, all parasitic protozoa (e.g. Plasmodium, Toxoplasma, Leishmania, Trypanosoma) lack the ability to synthesize purine nucleotides de novoand use this salvage pathway to convert purine bases and nucleosides obtained from their hosts to the corresponding nucleotides [PMID 3920982, 6316234]. After their uptake by specific transporters [PMID 7443300, 10743614] the purine nucleosides are first hydrolyzed to ribose and a base by nucleoside hydrolases. The bases are then converted to the concomitant nucleotides by xanthine-guanine phosphoribosyltransferase, which utilizes 5-phospho-α-D-ribose 1-diphosphate to convert the free base to the mononucleotide GMP. Nucleoside hydrolases from parasites are attractive drug targets against parasitic protozoa since no such activity has been reported thus far in mammalian cells [PMID 6396514]. The pathway has also been described in green plants. Other routes from guanosine to GMP are described in guanine and guanosine salvage I and guanine and guanosine salvage III.
